# Protein modification > S-glutathionylation

Organism: Vaccinium macrocarpon
Source: MapMan bin assignment (PLAZA 5.0)

Protein modification > S-glutathionylation > glutaredoxin (13):
vmacro00131, vmacro02498, vmacro05849, vmacro13100, vmacro14972, vmacro14973, vmacro14974, vmacro14975, vmacro14976, vmacro15251, vmacro16623, vmacro21902, vmacro22478

Identifier: 18.8
Parent bin: Protein modification
Child terms with annotated genes: Protein modification > S-glutathionylation > glutaredoxin (13)
